Organism: Arabidopsis thaliana
Source: MapMan bin assignment (PLAZA 5.0)

Genes assigned to this bin (1):
- CTR1 (Protein kinase superfamily protein)

MapMan bin: Phytohormone action > ethylene > perception and signal transduction > signal transducer EIN2 kinase (CTR1)
Identifier: 11.5.2.5
Parent bin: Phytohormone action > ethylene > perception and signal transduction
